Pathway: Teichoic acid biosynthesis - Marinobacter salarius
KEGG pathway msr00552
Organism: Marinobacter salarius (Prokaryotes > Bacteria > other Gammaproteobacteria > Marinobacter)
Derived from the reference map by orthology, which does not show that the pathway is active here.
Class: Metabolism > Glycan biosynthesis and metabolism

Reactions:
  di-trans,poly-cis-Undecaprenyl diphosphate => di-trans,poly-cis-Undecaprenyl phosphate. di-trans,poly-cis-Undecaprenyl diphosphate + H2O <=> di-trans,poly-cis-Undecaprenyl phosphate + Orthophosphate (R05627, EC 3.6.1.27). Catalysed by undecaprenyl-diphosphatase: AU15_16680; undecaprenyl-diphosphatase: AU15_08935.
  UDP-N-acetyl-alpha-D-glucosamine => UDP-2-acetamido-4-dehydro-2,6-dideoxyglucose. UDP-N-acetyl-alpha-D-glucosamine <=> UDP-2-acetamido-4-dehydro-2,6-dideoxyglucose + H2O (R10266, EC 4.2.1.135). Catalysed by UDP-N-acetylglucosamine 4,6-dehydratase: AU15_01200.
